Fatty acid degradation - Mycolicibacterium smegmatis MC2 155
KEGG pathway msm00071
Organism: Mycolicibacterium smegmatis MC2 155 (Prokaryotes > Bacteria > Actinomycetota > Mycolicibacterium)
The steps and any description are KEGG's general ones. This genome's genes are matched to them by orthology.
Class: Metabolism > Lipid metabolism

beta-Oxidation (module M00087, complete in this genome)
(1) Palmitoyl-CoA => trans-Hexadec-2-enoyl-CoA. Palmitoyl-CoA + FAD <=> trans-Hexadec-2-enoyl-CoA + FADH2 (R01279, EC 1.3.3.6, 1.3.8.7). Catalysed by acyl-CoA oxidase: MSMEG_4474; acyl-CoA dehydrogenase: MSMEG_0102, MSMEG_0531, MSMEG_0667, MSMEG_2070, MSMEG_2080, MSMEG_2878, MSMEG_3393, MSMEG_4076, MSMEG_4826, MSMEG_4832, MSMEG_4836, MSMEG_5491.
(2) trans-Hexadec-2-enoyl-CoA <=> (S)-3-Hydroxyhexadecanoyl-CoA. (S)-3-Hydroxyhexadecanoyl-CoA <=> trans-Hexadec-2-enoyl-CoA + H2O (R04738, EC 4.2.1.17). Catalysed by enoyl-CoA hydratase: MSMEG_1048, MSMEG_2328, MSMEG_3139, MSMEG_4709, MSMEG_5277; 3-hydroxyacyl-CoA dehydrogenase / enoyl-CoA hydratase / 3-hydroxybutyryl-CoA epimerase: MSMEG_5720.
(3) (S)-3-Hydroxyhexadecanoyl-CoA <=> 3-Oxopalmitoyl-CoA. (S)-3-Hydroxyhexadecanoyl-CoA + NAD+ <=> 3-Oxopalmitoyl-CoA + NADH + H+ (R04737, EC 1.1.1.35). Catalysed by 3-hydroxyacyl-CoA dehydrogenase / enoyl-CoA hydratase / 3-hydroxybutyryl-CoA epimerase: MSMEG_5720.
(4) 3-Oxopalmitoyl-CoA <=> Tetradecanoyl-CoA + Acetyl-CoA. Tetradecanoyl-CoA + Acetyl-CoA <=> CoA + 3-Oxopalmitoyl-CoA (R03991, EC 2.3.1.16). Catalysed by acetyl-CoA acyltransferase: MSMEG_3012, MSMEG_4833, MSMEG_5199.
(5) Tetradecanoyl-CoA => trans-Tetradec-2-enoyl-CoA. Tetradecanoyl-CoA + FAD <=> trans-Tetradec-2-enoyl-CoA + FADH2 (R03990, EC 1.3.3.6, 1.3.8.7). Catalysed by acyl-CoA oxidase: MSMEG_4474; acyl-CoA dehydrogenase: MSMEG_0102, MSMEG_0531, MSMEG_0667, MSMEG_2070, MSMEG_2080, MSMEG_2878, MSMEG_3393, MSMEG_4076, MSMEG_4826, MSMEG_4832, MSMEG_4836, MSMEG_5491.
(6) trans-Tetradec-2-enoyl-CoA <=> (S)-3-Hydroxytetradecanoyl-CoA. (S)-3-Hydroxytetradecanoyl-CoA <=> trans-Tetradec-2-enoyl-CoA + H2O (R04740, EC 4.2.1.17). Catalysed by enoyl-CoA hydratase: MSMEG_1048, MSMEG_2328, MSMEG_3139, MSMEG_4709, MSMEG_5277; 3-hydroxyacyl-CoA dehydrogenase / enoyl-CoA hydratase / 3-hydroxybutyryl-CoA epimerase: MSMEG_5720.
(7) (S)-3-Hydroxytetradecanoyl-CoA <=> 3-Oxotetradecanoyl-CoA. (S)-3-Hydroxytetradecanoyl-CoA + NAD+ <=> 3-Oxotetradecanoyl-CoA + NADH (R04739, EC 1.1.1.35). Catalysed by 3-hydroxyacyl-CoA dehydrogenase / enoyl-CoA hydratase / 3-hydroxybutyryl-CoA epimerase: MSMEG_5720.
(8) 3-Oxotetradecanoyl-CoA <=> Lauroyl-CoA + Acetyl-CoA. Lauroyl-CoA + Acetyl-CoA <=> CoA + 3-Oxotetradecanoyl-CoA (R03858, EC 2.3.1.16). Catalysed by acetyl-CoA acyltransferase: MSMEG_3012, MSMEG_4833, MSMEG_5199.
(9) Lauroyl-CoA => 2-trans-Dodecenoyl-CoA. Lauroyl-CoA + FAD <=> 2-trans-Dodecenoyl-CoA + FADH2 (R03857, EC 1.3.3.6, 1.3.8.7). Catalysed by acyl-CoA oxidase: MSMEG_4474; acyl-CoA dehydrogenase: MSMEG_0102, MSMEG_0531, MSMEG_0667, MSMEG_2070, MSMEG_2080, MSMEG_2878, MSMEG_3393, MSMEG_4076, MSMEG_4826, MSMEG_4832, MSMEG_4836, MSMEG_5491.
(10) 2-trans-Dodecenoyl-CoA <=> (S)-3-Hydroxydodecanoyl-CoA. (S)-3-Hydroxydodecanoyl-CoA <=> 2-trans-Dodecenoyl-CoA + H2O (R04170, EC 4.2.1.17). Catalysed by enoyl-CoA hydratase: MSMEG_1048, MSMEG_2328, MSMEG_3139, MSMEG_4709, MSMEG_5277; 3-hydroxyacyl-CoA dehydrogenase / enoyl-CoA hydratase / 3-hydroxybutyryl-CoA epimerase: MSMEG_5720.
(11) (S)-3-Hydroxydodecanoyl-CoA <=> 3-Oxododecanoyl-CoA. (S)-3-Hydroxydodecanoyl-CoA + NAD+ <=> 3-Oxododecanoyl-CoA + NADH + H+ (R04741, EC 1.1.1.35). Catalysed by 3-hydroxyacyl-CoA dehydrogenase / enoyl-CoA hydratase / 3-hydroxybutyryl-CoA epimerase: MSMEG_5720.
(12) 3-Oxododecanoyl-CoA <=> Decanoyl-CoA + Acetyl-CoA. Decanoyl-CoA + Acetyl-CoA <=> CoA + 3-Oxododecanoyl-CoA (R04742, EC 2.3.1.16). Catalysed by acetyl-CoA acyltransferase: MSMEG_3012, MSMEG_4833, MSMEG_5199.
(13) Decanoyl-CoA => trans-Dec-2-enoyl-CoA. Decanoyl-CoA + FAD <=> trans-Dec-2-enoyl-CoA + FADH2 (R04754, EC 1.3.3.6, 1.3.8.7). Catalysed by acyl-CoA oxidase: MSMEG_4474; acyl-CoA dehydrogenase: MSMEG_0102, MSMEG_0531, MSMEG_0667, MSMEG_2070, MSMEG_2080, MSMEG_2878, MSMEG_3393, MSMEG_4076, MSMEG_4826, MSMEG_4832, MSMEG_4836, MSMEG_5491.
(14) trans-Dec-2-enoyl-CoA <=> (S)-Hydroxydecanoyl-CoA. (S)-Hydroxydecanoyl-CoA <=> trans-Dec-2-enoyl-CoA + H2O (R04744, EC 4.2.1.17). Catalysed by enoyl-CoA hydratase: MSMEG_1048, MSMEG_2328, MSMEG_3139, MSMEG_4709, MSMEG_5277; 3-hydroxyacyl-CoA dehydrogenase / enoyl-CoA hydratase / 3-hydroxybutyryl-CoA epimerase: MSMEG_5720.
(15) (S)-Hydroxydecanoyl-CoA <=> 3-Oxodecanoyl-CoA. Reaction R04743. No gene is listed for this step.
(16) 3-Oxodecanoyl-CoA <=> Octanoyl-CoA + Acetyl-CoA. Octanoyl-CoA + Acetyl-CoA <=> CoA + 3-Oxodecanoyl-CoA (R03778, EC 2.3.1.16). Catalysed by acetyl-CoA acyltransferase: MSMEG_3012, MSMEG_4833, MSMEG_5199.
(17) Octanoyl-CoA => trans-Oct-2-enoyl-CoA. Octanoyl-CoA + FAD <=> trans-Oct-2-enoyl-CoA + FADH2 (R03777, EC 1.3.3.6, 1.3.8.7). Catalysed by acyl-CoA oxidase: MSMEG_4474; acyl-CoA dehydrogenase: MSMEG_0102, MSMEG_0531, MSMEG_0667, MSMEG_2070, MSMEG_2080, MSMEG_2878, MSMEG_3393, MSMEG_4076, MSMEG_4826, MSMEG_4832, MSMEG_4836, MSMEG_5491.
(18) trans-Oct-2-enoyl-CoA <=> (S)-3-Hydroxyoctanoyl-CoA. (S)-3-Hydroxyoctanoyl-CoA <=> trans-Oct-2-enoyl-CoA + H2O (R04746, EC 4.2.1.17). Catalysed by enoyl-CoA hydratase: MSMEG_1048, MSMEG_2328, MSMEG_3139, MSMEG_4709, MSMEG_5277; 3-hydroxyacyl-CoA dehydrogenase / enoyl-CoA hydratase / 3-hydroxybutyryl-CoA epimerase: MSMEG_5720.
(19) (S)-3-Hydroxyoctanoyl-CoA <=> 3-Oxooctanoyl-CoA. (S)-3-Hydroxyoctanoyl-CoA + NAD+ <=> 3-Oxooctanoyl-CoA + NADH + H+ (R04745, EC 1.1.1.35). Catalysed by 3-hydroxyacyl-CoA dehydrogenase / enoyl-CoA hydratase / 3-hydroxybutyryl-CoA epimerase: MSMEG_5720.
(20) 3-Oxooctanoyl-CoA <=> Hexanoyl-CoA + Acetyl-CoA. Hexanoyl-CoA + Acetyl-CoA <=> CoA + 3-Oxooctanoyl-CoA (R04747, EC 2.3.1.16). Catalysed by acetyl-CoA acyltransferase: MSMEG_3012, MSMEG_4833, MSMEG_5199.
(21) Hexanoyl-CoA => trans-Hex-2-enoyl-CoA. Hexanoyl-CoA + FAD <=> trans-Hex-2-enoyl-CoA + FADH2 (R04751, EC 1.3.3.6, 1.3.8.7). Catalysed by acyl-CoA oxidase: MSMEG_4474; acyl-CoA dehydrogenase: MSMEG_0102, MSMEG_0531, MSMEG_0667, MSMEG_2070, MSMEG_2080, MSMEG_2878, MSMEG_3393, MSMEG_4076, MSMEG_4826, MSMEG_4832, MSMEG_4836, MSMEG_5491.
(22) trans-Hex-2-enoyl-CoA <=> (S)-Hydroxyhexanoyl-CoA. (S)-Hydroxyhexanoyl-CoA <=> trans-Hex-2-enoyl-CoA + H2O (R04749, EC 4.2.1.17). Catalysed by enoyl-CoA hydratase: MSMEG_1048, MSMEG_2328, MSMEG_3139, MSMEG_4709, MSMEG_5277; 3-hydroxyacyl-CoA dehydrogenase / enoyl-CoA hydratase / 3-hydroxybutyryl-CoA epimerase: MSMEG_5720.
(23) (S)-Hydroxyhexanoyl-CoA <=> 3-Oxohexanoyl-CoA. (S)-Hydroxyhexanoyl-CoA + NAD+ <=> 3-Oxohexanoyl-CoA + NADH + H+ (R04748, EC 1.1.1.35). Catalysed by 3-hydroxyacyl-CoA dehydrogenase / enoyl-CoA hydratase / 3-hydroxybutyryl-CoA epimerase: MSMEG_5720.
(24) 3-Oxohexanoyl-CoA <=> Butanoyl-CoA + Acetyl-CoA. Acetyl-CoA + Butanoyl-CoA <=> CoA + 3-Oxohexanoyl-CoA (R01177, EC 2.3.1.16, 2.3.1.9). Catalysed by acetyl-CoA C-acetyltransferase: MSMEG_0373, MSMEG_1896, MSMEG_2207, MSMEG_2224, MSMEG_3608, MSMEG_4920, MSMEG_5273, MSMEG_5521, MSMEG_5608, MSMEG_5721, MSMEG_5923, MSMEG_5996, MSMEG_6008; acetyl-CoA acyltransferase: MSMEG_3012, MSMEG_4833, MSMEG_5199.
(25) Butanoyl-CoA => Crotonoyl-CoA. Butanoyl-CoA + FAD <=> FADH2 + Crotonoyl-CoA (R01175, EC 1.3.3.6, 1.3.8.7). Catalysed by acyl-CoA oxidase: MSMEG_4474; acyl-CoA dehydrogenase: MSMEG_0102, MSMEG_0531, MSMEG_0667, MSMEG_2070, MSMEG_2080, MSMEG_2878, MSMEG_3393, MSMEG_4076, MSMEG_4826, MSMEG_4832, MSMEG_4836, MSMEG_5491.
(26) Crotonoyl-CoA <=> (S)-3-Hydroxybutanoyl-CoA. (S)-3-Hydroxybutanoyl-CoA <=> Crotonoyl-CoA + H2O (R03026, EC 4.2.1.17). Catalysed by enoyl-CoA hydratase: MSMEG_1048, MSMEG_2328, MSMEG_3139, MSMEG_4709, MSMEG_5277; 3-hydroxyacyl-CoA dehydrogenase / enoyl-CoA hydratase / 3-hydroxybutyryl-CoA epimerase: MSMEG_5720.
(27) (S)-3-Hydroxybutanoyl-CoA <=> Acetoacetyl-CoA. (S)-3-Hydroxybutanoyl-CoA + NAD+ <=> Acetoacetyl-CoA + NADH + H+ (R01975, EC 1.1.1.35). Catalysed by 3-hydroxyacyl-CoA dehydrogenase / enoyl-CoA hydratase / 3-hydroxybutyryl-CoA epimerase: MSMEG_5720.
(28) Acetoacetyl-CoA <=> Acetyl-CoA. 2 Acetyl-CoA <=> CoA + Acetoacetyl-CoA (R00238, EC 2.3.1.16, 2.3.1.9). Catalysed by acetyl-CoA C-acetyltransferase: MSMEG_0373, MSMEG_1896, MSMEG_2207, MSMEG_2224, MSMEG_3608, MSMEG_4920, MSMEG_5273, MSMEG_5521, MSMEG_5608, MSMEG_5721, MSMEG_5923, MSMEG_5996, MSMEG_6008; acetyl-CoA acyltransferase: MSMEG_3012, MSMEG_4833, MSMEG_5199.

Further reactions
- Hexadecanoic acid <=> Palmitoyl-CoA. ATP + Hexadecanoic acid + CoA <=> AMP + Palmitoyl-CoA + Diphosphate (R01280, EC 6.2.1.3). Catalysed by long-chain-fatty-acid---CoA ligase: MSMEG_4254.
- (S)-3-Hydroxybutanoyl-CoA <=> (R)-3-Hydroxybutanoyl-CoA (R03276, EC 5.1.2.3). Catalysed by 3-hydroxyacyl-CoA dehydrogenase / enoyl-CoA hydratase / 3-hydroxybutyryl-CoA epimerase: MSMEG_5720.
- Primary alcohol <=> Aldehyde. Primary alcohol + NAD+ <=> Aldehyde + NADH + H+ (R00623, EC 1.1.1.1). Catalysed by alcohol dehydrogenase: MSMEG_2048; S-(hydroxymethyl)glutathione dehydrogenase / alcohol dehydrogenase: MSMEG_0217, MSMEG_5866; alcohol dehydrogenase, propanol-preferring: MSMEG_3615, MSMEG_3915, MSMEG_6833.
- Aldehyde <=> Fatty acid. Aldehyde + NAD+ + H2O <=> Fatty acid + NADH + H+ (R00631, EC 1.2.1.3). Catalysed by aldehyde dehydrogenase (NAD+): MSMEG_0309, MSMEG_0455, MSMEG_2238, MSMEG_2552, MSMEG_2881, MSMEG_3387, MSMEG_4799, MSMEG_5859.
- Fatty acid => omega-Hydroxy fatty acid. Fatty acid + Oxygen + 2 Reduced rubredoxin + 2 H+ <=> omega-Hydroxy fatty acid + 2 Oxidized rubredoxin + H2O (R01347, EC 1.14.15.3). Catalysed by alkane 1-monooxygenase: MSMEG_1839.
- Reduced rubredoxin + Alkane => Primary alcohol + Oxidized rubredoxin. Alkane + 2 Reduced rubredoxin + Oxygen + 2 H+ <=> 2 Oxidized rubredoxin + Primary alcohol + H2O (R02281, EC 1.14.15.3). Catalysed by alkane 1-monooxygenase: MSMEG_1839.

Other genes on the map
- MSMEG_1460
- MSMEG_2131
- MSMEG_2466
- MSMEG_3594
- MSMEG_5197
- MSMEG_5267
- MSMEG_6686

Modules complete in this genome
- beta-Oxidation, acyl-CoA synthesis (M00086)
- beta-Oxidation (M00087)
